Chorismate biosynthesis in Candidatus Filomicrobium marinum

Class: Metabolic intermediate biosynthesis. Proteins placed by automatic annotation (unreviewed entries).

Sub-pathway: chorismate from D-erythrose 4-phosphate and phosphoenolpyruvate
Step 2 of 7: 3-dehydroquinate synthase (EC 4.2.3.4). Genes: aroB (YBN1229_v1_0774, A0A0D6JCJ5)
  7-phospho-2-dehydro-3-deoxy-D-arabino-heptonate = 3-dehydroquinate + phosphate [RHEA:21968]
Step 3 of 7: 3-dehydroquinate dehydratase (EC 4.2.1.10). Genes: aroQ (YBN1229_v1_0020, A0A0D6J9L9)
  3-dehydroquinate = 3-dehydroshikimate + H2O [RHEA:21096]
Step 4 of 7: shikimate dehydrogenase (NADP(+)) (EC 1.1.1.25). Genes: aroE (YBN1229_v1_1067, A0A0D6JCC7)
  shikimate + NADP(+) = 3-dehydroshikimate + NADPH + H(+) [RHEA:17737]
Step 5 of 7: shikimate kinase (EC 2.7.1.71). Genes: aroK (YBN1229_v1_0775, A0A0D6JBQ7), bzdR (YBN1229_v1_1205, A0A0D6JD02)
  shikimate + ATP = 3-phosphoshikimate + ADP + H(+) [RHEA:13121]
Step 6 of 7: 3-phosphoshikimate 1-carboxyvinyltransferase (EC 2.5.1.19). Genes: aroA (YBN1229_v1_1732, A0A0D6JE41)
  3-phosphoshikimate + phosphoenolpyruvate = 5-O-(1-carboxyvinyl)-3-phosphoshikimate + phosphate [RHEA:21256]
Step 7 of 7: chorismate synthase (EC 4.2.3.5). Genes: aroC (YBN1229_v1_2340, A0A0D6JGU3)
  5-O-(1-carboxyvinyl)-3-phosphoshikimate = chorismate + phosphate [RHEA:21020]
